L-histidine biosynthesis in Ruegeria faecimaris

Class: Amino-acid biosynthesis. Proteins placed by automatic annotation (unreviewed entries).

Sub-pathway: L-histidine from 5-phospho-alpha-D-ribose 1-diphosphate
Step 1 of 9: ATP phosphoribosyltransferase (EC 2.4.2.17). Genes: SAMN06265380_11215 (A0A521ELJ1)
  1-(5-phospho-beta-D-ribosyl)-ATP + diphosphate = 5-phospho-alpha-D-ribose 1-diphosphate + ATP [RHEA:18473]
Step 2 of 9: phosphoribosyl-ATP diphosphatase (EC 3.6.1.31). Genes: hisE (SAMN06265380_104222, A0A521D6D1)
  1-(5-phospho-beta-D-ribosyl)-ATP + H2O = 1-(5-phospho-beta-D-ribosyl)-5'-AMP + diphosphate + H(+) [RHEA:22828]
Step 3 of 9: phosphoribosyl-AMP cyclohydrolase (EC 3.5.4.19); phosphoribosyl-ATP diphosphatase (EC 3.6.1.31). Genes: hisI (SAMN06265380_101610, A0A521B5H4)
  1-(5-phospho-beta-D-ribosyl)-5'-AMP + H2O = 1-(5-phospho-beta-D-ribosyl)-5-[(5-phospho-beta-D-ribosylamino)methylideneamino]imidazole-4-carboxamide [RHEA:20049]
  1-(5-phospho-beta-D-ribosyl)-ATP + H2O = 1-(5-phospho-beta-D-ribosyl)-5'-AMP + diphosphate + H(+) [RHEA:22828]
Step 4 of 9: 1-(5-phosphoribosyl)-5-[(5-phosphoribosylamino)methylideneamino]imidazole-4-carboxamide isomerase (EC 5.3.1.16). Genes: hisA (SAMN06265380_101217, A0A521AMS3), hisA (SAMN06265380_104225, A0A521D445)
  1-(5-phospho-beta-D-ribosyl)-5-[(5-phospho-beta-D-ribosylamino)methylideneamino]imidazole-4-carboxamide = 5-[(5-phospho-1-deoxy-D-ribulos-1-ylimino)methylamino]-1-(5-phospho-beta-D-ribosyl)imidazole-4-carboxamide [RHEA:15469]
Step 5 of 9: imidazole glycerol-phosphate synthase (EC 4.3.2.10). Genes: hisF (SAMN06265380_104223, A0A521D414)
  5-[(5-phospho-1-deoxy-D-ribulos-1-ylimino)methylamino]-1-(5-phospho-beta-D-ribosyl)imidazole-4-carboxamide + L-glutamine = D-erythro-1-(imidazol-4-yl)glycerol 3-phosphate + 5-amino-1-(5-phospho-beta-D-ribosyl)imidazole-4-carboxamide + L-glutamate + H(+) [RHEA:24793]
Step 5 of 9: imidazole glycerol-phosphate synthase (EC 4.3.2.10); glutaminase (EC 3.5.1.2). Genes: hisH (SAMN06265380_104227, A0A521D465)
  5-[(5-phospho-1-deoxy-D-ribulos-1-ylimino)methylamino]-1-(5-phospho-beta-D-ribosyl)imidazole-4-carboxamide + L-glutamine = D-erythro-1-(imidazol-4-yl)glycerol 3-phosphate + 5-amino-1-(5-phospho-beta-D-ribosyl)imidazole-4-carboxamide + L-glutamate + H(+) [RHEA:24793]
  L-glutamine + H2O = L-glutamate + NH4(+) [RHEA:15889]
Step 6 of 9: imidazoleglycerol-phosphate dehydratase (EC 4.2.1.19). Genes: hisB (SAMN06265380_104228, A0A521D4B1)
  D-erythro-1-(imidazol-4-yl)glycerol 3-phosphate = 3-(imidazol-4-yl)-2-oxopropyl phosphate + H2O [RHEA:11040]
Step 7 of 9: histidinol-phosphate transaminase (EC 2.6.1.9). Genes: hisC (SAMN06265380_1047, A0A521CX00)
  L-histidinol phosphate + 2-oxoglutarate = 3-(imidazol-4-yl)-2-oxopropyl phosphate + L-glutamate [RHEA:23744]
Step 8 of 9: histidinol-phosphatase (EC 3.1.3.15). Genes: SAMN06265380_104161 (A0A521D2A2)
  L-histidinol phosphate + H2O = L-histidinol + phosphate [RHEA:14465]
Step 9 of 9: histidinol dehydrogenase (EC 1.1.1.23). Genes: hisD (SAMN06265380_11269, A0A521EN08)
  L-histidinol + 2 NAD(+) + H2O = L-histidine + 2 NADH + 3 H(+) [RHEA:20641]
